Pyridoxal 5'-phosphate salvage in Halomicronema hongdechloris C2206

Class: Cofactor metabolism. Proteins placed by automatic annotation (unreviewed entries).

Sub-pathway: pyridoxal 5'-phosphate from pyridoxine 5'-phosphate
Step 1 of 1: pyridoxal 5'-phosphate synthase (EC 1.4.3.5). Genes: pdxH (XM38_012610, A0A1Z3HJ55)
  pyridoxine 5'-phosphate + O2 = pyridoxal 5'-phosphate + H2O2 [RHEA:15149]
  pyridoxamine 5'-phosphate + O2 + H2O = pyridoxal 5'-phosphate + H2O2 + NH4(+) [RHEA:15817]
